Organism: Mus musculus
Source: Rat Genome Database disease ontology annotations
Evidence codes: ISO sequence orthology

Genes annotated directly (1):
- Syk (spleen tyrosine kinase): ISO from OMIM; ISO from ClinVar PMID:25741868

Disease: immunodeficiency 82
A primary immunodeficiency disease that is characterized by recurrent infections with various organisms, as well as noninfectious inflammation manifest as lymphocytic organ infiltration with gastritis, colitis, and lung, liver, CNS, or skin disease and and that has material basis in heterozygous mutation in the SYK gene on chromosome 9q22.
Identifier: DOID:0061053
Synonyms: IMD82; immunodeficiency 82 with systemic inflammation
Parent terms: is a autosomal dominant disease; is a primary immunodeficiency disease; is a Inflammation
